Organism: Chrysochromulina tobinii. Proteins placed by automatic annotation (unreviewed entries).

Sub-pathway: protein N(6)-(lipoyl)lysine from octanoyl-[acyl-carrier-protein]
Step 2 of 2: lipoyl synthase (EC 2.8.1.8). Genes: Ctob_006560 (A0A0M0JE05)
  [[Fe-S] cluster scaffold protein carrying a second [4Fe-4S](2+) cluster] + N(6)-octanoyl-L-lysyl-[protein] + 2 oxidized [2Fe-2S]-[ferredoxin] + 2 S-adenosyl-L-methionine + 4 H(+) = [[Fe-S] cluster scaffold protein] + N(6)-[(R)-dihydrolipoyl]-L-lysyl-[protein] + 4 Fe(3+) + 2 hydrogen sulfide + 2 5'-deoxyadenosine + 2 L-methionine + 2 reduced [2Fe-2S]-[ferredoxin] [RHEA:16585]

Not placed at a step:
Other members. Genes: Ctob_010306 (A0A0M0K194)

Pathway: protein lipoylation via endogenous pathway (protein modification) in Chrysochromulina tobinii.
